Organism: Rattus norvegicus (translated from human by orthology)
Modification: cleavage

Substrates and sites (the sources may list a subunit or partner of the modifying enzyme):
Gad2: Arg69 [HPRD; PMID 14576464]

Enzyme: F10